One subsystem of 1433516.3 (emmamglass/ProbioticsAndWomensHealth), a genome-scale metabolic model of Streptococcus chosunensis: 57 reactions and 45 genes.
The model file names no subsystems; reactions are grouped by the subsystem or pathway that their identifiers have in BiGG, VMH, KEGG or MetaCyc, so a group may be only a fragment of its pathway.
Identifiers like smb:smi_0891 are KEGG genes, often of other species, which seem to stand in for this genome's matching genes.

- Deoxycytidine + H2O + H+ ⇌ NH3 + Deoxyuridine in the cytosol. Deoxycytidine aminohydrolase (EC 3.5.4.14, 3.5.4.5), encoded by smb:smi_0891 or sans:DK43_08140 or sagp:V193_04415.
- Deoxyuridine + Phosphate ⇌ deoxyribose-1-phosphate + Uracil in the cytosol. deoxyuridine:orthophosphate 2-deoxy-D-ribosyltransferase (EC 2.4.2.1, 2.4.2.23, 2.4.2.3), encoded by psyt:DSAG12_03462 or sor:SOR_1184 or smb:smi_0889 or sgw:D7D53_03290.
- Uracil + PRPP → PPi + H+ + UMP in the cytosol. UMP diphosphorylase (EC 2.4.2.9), encoded by smb:smi_1236 or spd:SPD_0649.
- ATP + H+ + UMP ⇌ ADP + UDP in the cytosol. Ump Kinase (EC 2.7.4.14, 2.7.4.22, 2.7.4.4), encoded by snv:SPNINV200_08630 or sgw:D7D53_05980.
- ITP + Uridine ⇌ H+ + IDP + UMP in the cytosol. ITP:uridine 5'-phosphotransferase (EC 2.7.1.48), encoded by stv:V470_03930 or spd:SPD_0191.
- ITP + Cytidine ⇌ CMP + H+ + IDP in the cytosol. ITP:cytidine 5'-phosphotransferase (EC 2.7.1.48), encoded by stv:V470_03930 or spd:SPD_0191.
- Uridine + dUTP ⇌ H+ + UMP + dUDP in the cytosol. dUTP:uridine 5'-phosphotransferase (EC 2.7.1.48), encoded by stv:V470_03930 or spd:SPD_0191.
- dGTP + Uridine ⇌ H+ + UMP + dGDP in the cytosol. dGTP:uridine 5'-phosphotransferase (EC 2.7.1.48), encoded by stv:V470_03930 or spd:SPD_0191.
- GTP + Uridine ⇌ GDP + H+ + UMP in the cytosol. GTP:uridine 5'-phosphotransferase (EC 2.7.1.48), encoded by stv:V470_03930 or spd:SPD_0191.
- UTP + Uridine ⇌ UDP + H+ + UMP in the cytosol. UTP:uridine 5'-phosphotransferase (EC 2.7.1.48), encoded by stv:V470_03930 or spd:SPD_0191.
- Uridine + dCTP ⇌ H+ + UMP + dCDP in the cytosol. dCTP:uridine 5'-phosphotransferase (EC 2.7.1.48), encoded by stv:V470_03930 or spd:SPD_0191.
- Uridine + TTP ⇌ H+ + UMP + dTDP in the cytosol. dTTP:uridine 5'-phosphotransferase (EC 2.7.1.48), encoded by stv:V470_03930 or spd:SPD_0191.
- ATP + Uridine ⇌ ADP + H+ + UMP in the cytosol. ATP:uridine 5'-phosphotransferase (EC 2.7.1.48), encoded by stv:V470_03930 or spd:SPD_0191.
- dATP + Uridine ⇌ H+ + UMP + dADP in the cytosol. dATP:uridine 5'-phosphotransferase (EC 2.7.1.48), encoded by stv:V470_03930 or spd:SPD_0191.
- dATP + Cytidine ⇌ CMP + H+ + dADP in the cytosol. dATP:cytidine 5'-phosphotransferase (EC 2.7.1.48), encoded by stv:V470_03930 or spd:SPD_0191.
- dTDP + ATP ⇌ TTP + ADP in the cytosol. Dtdp Phosphotransferase (EC 2.7.4.6), encoded by smb:smi_1845.
- TTP + Cytidine ⇌ CMP + H+ + dTDP in the cytosol. dTTP:cytidine 5'-phosphotransferase (EC 2.7.1.48), encoded by stv:V470_03930 or spd:SPD_0191.
- ATP + H+ + dTMP ⇌ ADP + dTDP in the cytosol. Thymidylate Kinase (EC 2.7.4.12, 2.7.4.13, 2.7.4.9), encoded by abam:B1s21122_00345 or sgw:D7D53_03105.
- CDP + trdrd ⇌ dCDP + H2O + trdox in the cytosol. 2'-Deoxycytidine diphosphate:oxidized-thioredoxin 2'-oxidoreductase (EC 1.17.4.1), encoded by cmu:TC_0214 or abi:Aboo_1160 or sgw:D7D53_04665 or jpo:G7058_09485 or sgw:D7D53_04670.
- ATP + dCDP ⇌ dCTP + ADP in the cytosol. Dcdp Phosphotransferase (EC 2.7.4.6), encoded by smb:smi_1845.
- dCTP + H2O → PPi + 2 H+ + dCMP in the cytosol. dCTP nucleotidohydrolase (EC 3.6.1.12, 3.6.1.65, 3.6.1.9), encoded by kqi:F1D05_37575.
- H2O + H+ + dCMP ⇌ NH3 + dUMP in the cytosol. Dcmp Aminohydrolase (EC 3.5.4.12), encoded by spn:SP_0744.
- 5-10-Methylenetetrahydrofolate + dUMP → dTMP + Dihydrofolate in the cytosol. 5,10-Methylenetetrahydrofolate:dUMP C-methyltransferase (EC 2.1.1.45), encoded by std:SPPN_03495.
- Thymidine + ATP ⇌ dTMP + ADP + H+ in the cytosol. ATP:thymidine 5'-phosphotransferase (EC 2.7.1.21), encoded by spw:SPCG_0997.
- ATP + Deoxyuridine ⇌ ADP + H+ + dUMP in the cytosol. ATP:deoxyuridine 5'-phosphotransferase (EC 2.7.1.21), encoded by spw:SPCG_0997.
- ATP + H+ + dUMP ⇌ ADP + dUDP in the cytosol. ATP:dUMP phosphotransferase (EC 2.7.4.4, 2.7.4.9), encoded by abam:B1s21122_00345 or sgw:D7D53_03105.
- UDP + trdrd ⇌ dUDP + H2O + trdox in the cytosol. 2'-Deoxyuridine 5'-diphosphate:oxidized-thioredoxin (EC 1.17.4.1), encoded by cmu:TC_0214 or abi:Aboo_1160 or sgw:D7D53_04665 or jpo:G7058_09485 or sgw:D7D53_04670.
- ATP + dUDP ⇌ ADP + dUTP in the cytosol. Dudp Phosphotransferase (EC 2.7.4.6), encoded by smb:smi_1845.
- dUTP + H2O → dUMP + PPi + 2 H+ in the cytosol. Dutp Pyrophosphatase (EC 3.6.1.19, 3.6.1.23), encoded by sgw:D7D53_07255 or ntr:B0W44_04475 or sgw:D7D53_08950.
- dUTP + Cytidine ⇌ CMP + H+ + dUDP in the cytosol. dUTP:cytidine 5'-phosphotransferase (EC 2.7.1.48), encoded by stv:V470_03930 or spd:SPD_0191.
- trdox + NADPH + H+ ⇌ trdrd + NADP in the cytosol. Thioredoxin Reductase (Nadph) (EC 1.6.4.5, 1.8.1.9), encoded by msal:DSM43276_02439 or bprc:D521_1445 or spn:SP_1458 or pasa:BAOM_2122.
- ATP + H+ + dCMP ⇌ ADP + dCDP in the cytosol. Cytidylate Kinase (EC 2.7.4.14, 2.7.4.25), encoded by sgw:D7D53_05980.
- H2O + dCDP → dCMP + Phosphate + 2 H+ in the cytosol. dCDP nucleotidohydrolase (EC 3.6.1.12, 3.6.1.6), encoded by kqi:F1D05_37575.
- dCTP + Cytidine ⇌ CMP + H+ + dCDP in the cytosol. dCTP:cytidine 5'-phosphotransferase (EC 2.7.1.48), encoded by stv:V470_03930 or spd:SPD_0191.
- dGTP + Cytidine ⇌ CMP + H+ + dGDP in the cytosol. dGTP:cytidine 5'-phosphotransferase (EC 2.7.1.48), encoded by stv:V470_03930 or spd:SPD_0191.
- Uridine + Phosphate ⇌ Uracil + Ribose 1-phosphate in the cytosol. Uridine:Phosphate Alpha-D-Ribosyltransferase (EC 2.4.2.2, 2.4.2.3), encoded by psyt:DSAG12_03462 or smb:smi_0889.
- Cytosine + Ribose 1-phosphate → Phosphate + Cytidine in the cytosol. Cytidine:orthophosphate alpha-D-ribosyltransferase (EC 2.4.2.2), encoded by smb:smi_0889.
- Cytidine + H2O + H+ ⇌ NH3 + Uridine in the cytosol. Cytidine Deaminase (EC 3.5.4.5), encoded by smb:smi_0891 or sans:DK43_08140 or sagp:V193_04415.
- UTP + Cytidine ⇌ UDP + CMP + H+ in the cytosol. UTP:cytidine 5'-phosphotransferase (EC 2.7.1.48), encoded by stv:V470_03930 or spd:SPD_0191.
- ATP + Cytidine ⇌ ADP + CMP + H+ in the cytosol. ATP:cytidine 5'-phosphotransferase (EC 2.7.1.-, 2.7.1.213, 2.7.1.48), encoded by stv:V470_03930 or spd:SPD_0191.
- GTP + Cytidine ⇌ GDP + CMP + H+ in the cytosol. GTP:cytidine 5'-phosphotransferase (EC 2.7.1.-, 2.7.1.48), encoded by stv:V470_03930 or spd:SPD_0191.
- Phosphate + Thymidine ⇌ Thymine + deoxyribose-1-phosphate in the cytosol. Thymidine:Phosphate Deoxy-Alpha-D-Ribosyltransferase (EC 2.4.2.2, 2.4.2.4), encoded by smb:smi_0889.
- UppppU + H2O → UTP + H+ + UMP in the cytosol. P1,P4-Bis(5'-Uridyl)-Tetraphosphate Uridylohydrolase (EC 3.6.1.17), encoded by ttn:TTX_1445.
- ATP + UDP ⇌ ADP + UTP in the cytosol. ATP:UDP phosphotransferase (EC 2.7.4.6), encoded by smb:smi_1845.
- H2O + ATP + L-Glutamine + UTP → ADP + Phosphate + L-Glutamate + CTP + 2 H+ in the cytosol. CTP synthase (EC 6.3.4.2), encoded by spn:SP_0494.
- ATP + CDP ⇌ ADP + CTP in the cytosol. ATP:CDP phosphotransferase (EC 2.7.4.6), encoded by smb:smi_1845.
- ATP + NH3 + UTP → ADP + Phosphate + CTP + 2 H+ in the cytosol. Utp:Ammonia Ligase (Adp-Forming) (EC 6.3.4.2), encoded by spn:SP_0494.
- 2'-Deoxy-5-hydroxymethylcytidine-5'-diphosphate + ATP ⇌ 2'-Deoxy-5-hydroxymethylcytidine-5'-triphosphate + ADP in the cytosol. Atp:2'-Deoxy-5-Hydroxymethylcytidine-5'-Diphosphate Phosphotransferase (EC 2.7.4.6), encoded by smb:smi_1845.
- H2O + 2 ATP + L-Glutamine + H2CO3 → 2 ADP + Phosphate + L-Glutamate + 2 H+ + Carbamoylphosphate in the cytosol. CARBPSYN-RXN (EC 6.3.5.5), encoded by std:SPPN_06340 or haxi:HAALTHF_04080n or sgw:D7D53_02675.
- Carbamoylphosphate + L-Aspartate → N-Carbamoyl-L-aspartate + Phosphate + H+ in the cytosol. ASPCARBTRANS-RXN (EC 2.1.3.2), encoded by sgw:D7D53_02665.
- H+ + N-Carbamoyl-L-aspartate ⇌ H2O + S-Dihydroorotate in the cytosol. Dihydroorotase (EC 3.5.2.3), encoded by sgw:D7D53_04155.
- NAD + S-Dihydroorotate ⇌ NADH + H+ + Orotate in the cytosol. (S)-Dihydroorotate:Nad+ Oxidoreductase (EC 1.3.1.14, 1.3.3.2), encoded by pmx:PERMA_0405 or sgw:D7D53_03205.
- PPi + H+ + Orotidylic acid ⇌ PRPP + Orotate in the cytosol. OPRT (EC 2.4.2.10), encoded by sor:SOR_1411.
- O2 + S-Dihydroorotate → H2O2 + Orotate in the cytosol. Dihydroorotate Dehydrogenase (Ambiguous) (EC 1.3.3.1, 1.3.98.1), encoded by stv:V470_03580.
- Orotidylic acid + H+ → CO2 + UMP in the cytosol. ODCase (EC 4.1.1.23), encoded by smb:smi_1446.
- ATP + CMP + H+ ⇌ ADP + CDP in the cytosol. Cytidylate Kinase (EC 2.7.4.14, 2.7.4.25), encoded by sgw:D7D53_05980.
- Hydracrylic acid + NADP ⇌ 3-Oxopropanoate + NADPH + H+ in the cytosol. 3-Hydroxypropionate:Nadp+ Oxidoreductase (EC 1.1.1.-, 1.1.1.298), encoded by sgw:D7D53_06840.

Subsystem: Pyrimidine metabolism